Steroid degradation - Thiolapillus brandeum
KEGG pathway tbn00984
Organism: Thiolapillus brandeum (Prokaryotes > Bacteria > other Gammaproteobacteria > Thiolapillus)
Projected from a reference pathway through KEGG orthologs, so not all of it need apply to this organism.
Class: Metabolism > Xenobiotics biodegradation and metabolism

Reactions
  2-Hydroxy-cis-hex-2,4-dienoate => 4-Hydroxy-2-oxohexanoic acid. 2-Hydroxy-cis-hex-2,4-dienoate + H2O <=> 4-Hydroxy-2-oxohexanoic acid (R05864, EC 4.2.1.132). Catalysed by 2-oxopent-4-enoate/cis-2-oxohex-4-enoate hydratase: TBH_C0928.
  4-Hydroxy-2-oxohexanoic acid => Pyruvate + Propanal. Propanal + Pyruvate <=> 4-Hydroxy-2-oxohexanoic acid (R05298, EC 4.1.3.43). Catalysed by 4-hydroxy-2-oxovalerate/4-hydroxy-2-oxohexanoate aldolase: TBH_C0930.
  Propanal <=> Propanoyl-CoA. Propanal + NAD+ + CoA <=> Propanoyl-CoA + NADH + H+ (R09097, EC 1.2.1.87). Catalysed by acetaldehyde/propanal dehydrogenase: TBH_C0929.
